Pathway: Oxidative phosphorylation - Microbacterium terricola
KEGG pathway mtec00190
Organism: Microbacterium terricola (Prokaryotes > Bacteria > Actinomycetota > Microbacterium)
The steps and any description are KEGG's general ones. This genome's genes are matched to them by orthology.
Only part of this genome's gene assignments is listed here.
Class: Metabolism > Energy metabolism

## Reactions
Succinate + Quinone => Fumarate + Hydroquinone. Quinone + Succinate <=> Hydroquinone + Fumarate (R02164, EC 1.3.5.1). Catalysed by succinate dehydrogenase flavoprotein subunit: sdhA (OAU46_11390); succinate dehydrogenase iron-sulfur subunit: OAU46_11395; succinate dehydrogenase cytochrome b subunit: sdhC (OAU46_11380); succinate dehydrogenase membrane anchor subunit: OAU46_11385.

## Other genes on the map
OAU46_03860: cytochrome ubiquinol oxidase subunit I [K00425; EC 7.1.1.7]
cydB (OAU46_03855): cytochrome d ubiquinol oxidase subunit II [K00426; EC 7.1.1.7]
OAU46_04500: RNA degradosome polyphosphate kinase [K00937; EC 2.7.4.1]
OAU46_13605: inorganic diphosphatase [K01507; EC 3.6.1.1]
atpB (OAU46_10510): F-type H+-transporting ATPase subunit a [K02108]
atpE (OAU46_10505): F-type H+-transporting ATPase subunit c [K02110]
atpA (OAU46_10490): F0F1 ATP synthase subunit alpha [K02111; EC 7.1.2.2, 7.2.2.1]
atpD (OAU46_10480): F0F1 ATP synthase subunit beta [K02112; EC 7.1.2.2, 7.2.2.1]
OAU46_10495: F0F1 ATP synthase subunit delta [K02113]
OAU46_10475: F0F1 ATP synthase subunit epsilon [K02114]
OAU46_08945: heme o synthase [K02257; EC 2.5.1.141]
ctaD (OAU46_09195): cytochrome c oxidase subunit I [K02274; EC 7.1.1.9]
coxB (OAU46_09200): cytochrome c oxidase subunit II [K02275; EC 7.1.1.9]
OAU46_09160: heme-copper oxidase subunit III [K02276; EC 7.1.1.9]
OAU46_05770: FAD-dependent oxidoreductase [K03885; EC 1.6.5.9]
OAU46_09165: cytochrome c [K03889; EC 7.1.1.8]
OAU46_09170: ubiquinol-cytochrome c reductase iron-sulfur subunit [K03890; EC 7.1.1.8]
OAU46_09175: cytochrome bc complex cytochrome b subunit [K03891; EC 7.1.1.8]
ppk2 (OAU46_01460): polyphosphate kinase 2 [K22468; EC 2.7.4.34]
ppk2 (OAU46_11990): polyphosphate kinase 2 [K22468; EC 2.7.4.34]
OAU46_09190: cytochrome c oxidase subunit 4 [K27109; EC 7.1.1.9]

## Modules complete in this genome
Succinate dehydrogenase, prokaryotes (M00149)
Cytochrome bc1 complex respiratory unit (M00151)
Cytochrome c oxidase, prokaryotes (M00155)
F-type ATPase, prokaryotes and chloroplasts (M00157)
